Organism: Marchantia polymorpha
Source: MapMan bin assignment (MapMan store resource 538)

Genes assigned to this bin (2):
- mapoly0004s0039
- mapoly0016s0116

MapMan bin: Vesicle trafficking > endocytic trafficking > ESCRT-mediated sorting > ESCRT-III complex > component VPS32/SNF7
Identifier: 22.3.1.3.2
Parent bin: Vesicle trafficking > endocytic trafficking > ESCRT-mediated sorting > ESCRT-III complex
